# RNA processing > RNA surveillance > exosome complex > associated co-factor activities > SUPERKILLER (SKI) regulation complex > component SKI3

Organism: Selaginella moellendorffii
Source: MapMan bin assignment (PLAZA 5.0)

Genes assigned to this bin (3):
- SMO124G0009
- SMO236G0024
- SMO236G0050

Identifier: 16.4.1.2.6.2
Parent bin: RNA processing > RNA surveillance > exosome complex > associated co-factor activities > SUPERKILLER (SKI) regulation complex
